MapMan bin: Cell cycle organisation > cell cycle control > cyclin-dependent regulation > cyclin activities > cyclin (SDS)
Species: Ananas comosus
Database: MapMan bin assignment (PLAZA 5.0)
Identifier: 13.1.1.1.11
Parent bin: Cell cycle organisation > cell cycle control > cyclin-dependent regulation > cyclin activities

Genes assigned to this bin (1):
- LOC109708421 (cyclin-SDS-like)
